Coenzyme F0 biosynthesis in Halopiger xanaduensis SH-6

Class: Cofactor biosynthesis. Proteins placed by automatic annotation (unreviewed entries).

Member: 7,8-didemethyl-8-hydroxy-5-deazariboflavin synthase (EC 4.3.1.32). Genes: cofG (Halxa_1896, F8D7M1)
  5-amino-5-(4-hydroxybenzyl)-6-(D-ribitylimino)-5,6-dihydrouracil + S-adenosyl-L-methionine = 7,8-didemethyl-8-hydroxy-5-deazariboflavin + 5'-deoxyadenosine + L-methionine + NH4(+) + H(+) [RHEA:55204]
